Succinyl-CoA degradation in Lepisosteus oculatus

Class: Ketone metabolism. Proteins placed by automatic annotation (unreviewed entries).

Sub-pathway: acetoacetyl-CoA from succinyl-CoA
Step 1 of 1: 3-oxoacid CoA-transferase (EC 2.8.3.5). Genes: ENSLOCG00000007994.1 (W5MMV6)
  a 3-oxo acid + succinyl-CoA = a 3-oxoacyl-CoA + succinate [RHEA:24564]
  acetoacetate + succinyl-CoA = acetoacetyl-CoA + succinate [RHEA:25480]
